A KEGG organism pathway
Organism: Yersinia pseudotuberculosis IP 31758 (serotype O:1b) (Prokaryotes > Bacteria > Enterobacteria > Yersinia)
The steps and any description are KEGG's general ones. This genome's genes are matched to them by orthology.

[Reaction sequence 1]
1. L-Lysine => N6-Hydroxy-L-lysine. L-Lysine + Oxygen + NADPH + H+ <=> N6-Hydroxy-L-lysine + NADP+ + H2O (R00448, EC 1.14.13.59). Catalysed by lysine N6-hydroxylase: iucD (YpsIP31758_0711).
2. N6-Hydroxy-L-lysine => N6-Acetyl-N6-hydroxy-L-lysine. Acetyl-CoA + N6-Hydroxy-L-lysine <=> CoA + N6-Acetyl-N6-hydroxy-L-lysine (R03168, EC 2.3.1.102). Catalysed by acetyl CoA:N6-hydroxylysine acetyl transferase: iucB (YpsIP31758_0713).
3. N6-Acetyl-N6-hydroxy-L-lysine + Citrate => N2-Citryl-N6-acetyl-N6-hydroxy-L-lysine. Citrate + N6-Acetyl-N6-hydroxy-L-lysine + ATP <=> N2-Citryl-N6-acetyl-N6-hydroxy-L-lysine + AMP + Diphosphate (R10090, EC 6.3.2.38). Catalysed by N2-citryl-N6-acetyl-N6-hydroxylysine synthase: iucA (YpsIP31758_0714).
4. N2-Citryl-N6-acetyl-N6-hydroxy-L-lysine => Aerobactin. N2-Citryl-N6-acetyl-N6-hydroxy-L-lysine + N6-Acetyl-N6-hydroxy-L-lysine + ATP <=> Aerobactin + AMP + Diphosphate (R10091, EC 6.3.2.39). Catalysed by aerobactin synthase: iucC (YpsIP31758_0712).

[Reaction sequence 2 (genes listed for only part of it)]
1. L-Lysine => Cadaverine. L-Lysine <=> Cadaverine + CO2 (R00462, EC 4.1.1.18). Catalysed by lysine decarboxylase: YpsIP31758_2448.
2. Cadaverine => N-Hydroxycadaverine. Cadaverine + FADH2 + Oxygen <=> N-Hydroxycadaverine + FAD + H2O (R13598, EC 1.14.13.-). Catalysed by putrescine/cadaverine/1,3-diaminopropane N-hydroxylase: YpsIP31758_2447.
3. N-Hydroxycadaverine => N1-Hydroxy-N1-succinylcadaverine. N-Hydroxycadaverine + Succinyl-CoA <=> N1-Hydroxy-N1-succinylcadaverine + CoA (R13599, EC 2.3.1.-). Catalysed by hydroxycadaverine acyltransferase: YpsIP31758_2446.
4. N1-Hydroxy-N1-succinylcadaverine => Desferrioxamine G1. 3 N1-Hydroxy-N1-succinylcadaverine + ATP <=> Desferrioxamine G1 + Diphosphate + AMP + H2O (R13601, EC 6.3.2.-). Catalysed by desferrioxamine E synthetase: YpsIP31758_2445.
5. Desferrioxamine G1 => Desferrioxamine E. Desferrioxamine G1 + ATP <=> Desferrioxamine E + Diphosphate + AMP (R13602, EC 2.3.1.-). Catalysed by desferrioxamine E synthetase: YpsIP31758_2445.
6. From the product of step 2: N-Hydroxycadaverine => N-Hydroxy-N-acetylcadaverine. N-Hydroxycadaverine + Acetyl-CoA <=> N-Hydroxy-N-acetylcadaverine + CoA (R13600). Catalysed by hydroxycadaverine acyltransferase: YpsIP31758_2446.
7. N-Hydroxy-N-acetylcadaverine + N1-Hydroxy-N1-succinylcadaverine => Deferoxamine. Reaction R13603. No gene is listed for this step.

[Further reactions]
Links L-2,4-Diaminobutanoate and 1,3-Diaminopropane. L-2,4-Diaminobutanoate <=> 1,3-Diaminopropane + CO2 (R07650, EC 4.1.1.86). Catalysed by L-2,4-diaminobutyrate decarboxylase: YpsIP31758_2448.

Name of this pathway: Biosynthesis of various siderophores - Yersinia pseudotuberculosis IP 31758 (serotype O:1b)
KEGG pathway ypi00975
Class: Metabolism > Biosynthesis of other secondary metabolites

[Modules complete in this genome]
Aerobactin biosynthesis, lysine => aerobactin (M00918)
Deferoxamine biosynthesis, lysine => deferoxamine E/B (M01053)
